Non-phosphorylated Entner-Doudoroff pathway in Mariniflexile TRM1-10

Genome GCF_003425985.1 (Bacteroidota); 5 of 11 orthologous groups present.

- Gdh, Glucose 1-dehydrogenase (COG1063; EC 1.1.1.47): CJ739_RS04600 (WP_117172894.1, 337 aa)
- Gnl, Gluconolactonase (COG3386; EC 3.1.1.17): CJ739_RS16340 (WP_117177214.1, 298 aa)
- GntF, Gluconate kinase (COG1070; EC 2.7.1.12): CJ739_RS10080 (WP_117174918.1, 496 aa), CJ739_RS18565 (WP_117178042.1, 456 aa)
- Gad, Gluconate dehydratase (COG4948; EC 4.2.1.39): CJ739_RS07995 (WP_117174143.1, 336 aa), CJ739_RS16370 (WP_117177226.1, 345 aa)
- GarK, Glycerate 2-kinase (COG1929; EC 2.7.1.165): CJ739_RS05760 (WP_117173303.1, 374 aa)
Not found in this genome: Gld (COG2303), GntK (COG3265), CutA (COG1529), CutB (COG1319), CutC (COG2080), GckA (COG2379)
